LOC103331750 targets
Prunus mume, PlantRegMap

Method: promoter scan with the factor's binding motif, no further support

Genes with the motif in their promoter (183):
LOC103319239 LOC103319317 LOC103319318 LOC103319654 LOC103319655 LOC103319779 LOC103319792 LOC103319881 LOC103320095 LOC103320115 LOC103320478 LOC103320699 LOC103321111 LOC103321436 LOC103321656 LOC103321758 LOC103321761 LOC103321936 LOC103322295 LOC103322700 LOC103322791 LOC103322807 LOC103322808 LOC103323052 LOC103323120
LOC103323323 LOC103323417 LOC103323551 LOC103323632 LOC103323754 LOC103323844 LOC103324421 LOC103324580 LOC103324588 LOC103324601 LOC103324695 LOC103324743 LOC103324767 LOC103324796 LOC103325181 LOC103325982 LOC103326487 LOC103326683 LOC103327324 LOC103327497 LOC103327598 LOC103327670 LOC103327686 LOC103327773 LOC103327885
LOC103328253 LOC103328496 LOC103328522 LOC103328556 LOC103328806 LOC103328961 LOC103328980 LOC103328986 LOC103329055 LOC103329114 LOC103329221 LOC103329222 LOC103329697 LOC103329901 LOC103329999 LOC103330072 LOC103330173 LOC103330797 LOC103331413 LOC103331577 LOC103331661 LOC103331737 LOC103332302 LOC103332377 LOC103332509
LOC103332536 LOC103332580 LOC103332589 LOC103332804 LOC103332833 LOC103333116 LOC103333253 LOC103333276 LOC103333354 LOC103333646 LOC103333761 LOC103333856 LOC103333882 LOC103334360 LOC103334412 LOC103334567 LOC103334742 LOC103335009 LOC103335059 LOC103335147 LOC103335369 LOC103335522 LOC103335553 LOC103335593 LOC103335635
LOC103335681 LOC103335752 LOC103335761 LOC103335825 LOC103336484 LOC103336693 LOC103336747 LOC103336829 LOC103337066 LOC103337282 LOC103337336 LOC103337823 LOC103337832 LOC103337967 LOC103338086 LOC103338410 LOC103338873 LOC103339442 LOC103339492 LOC103339540 LOC103339689 LOC103339752 LOC103339883 LOC103339903 LOC103339927
LOC103339979 LOC103340066 LOC103340155 LOC103340174 LOC103340176 LOC103340231 LOC103340238 LOC103340316 LOC103340350 LOC103340553 LOC103340705 LOC103340797 LOC103340816 LOC103341221 LOC103341375 LOC103341936 LOC103342074 LOC103342233 LOC103342334 LOC103342343 LOC103342405 LOC103342614 LOC103342714 LOC103342891 LOC103343018
LOC103343039 LOC103343108 LOC103343153 LOC103343163 LOC103343326 LOC103343373 LOC103343688 LOC103344036 LOC103344154 LOC103344649 LOC107880285 LOC107880313 LOC107880360 LOC107880476 LOC107880649 LOC107880653 LOC107880715 LOC107880733 LOC107880795 LOC107880900 LOC107880936 LOC107880999 LOC107881079 LOC107881120 LOC107881232
LOC107881233 LOC107881254 LOC107881401 LOC107881441 LOC107881606 LOC107881927 LOC107882036 TRNAM-CAU
